MapMan bin: Phytohormone action > strigolactone > biosynthesis > oxidoreductase (LBO)
Species: Arabidopsis thaliana
Database: MapMan bin assignment (MapMan store resource 532)
Identifier: 11.9.1.5
Parent bin: Phytohormone action > strigolactone > biosynthesis

Genes assigned to this bin (1):
- LBO1 (2-oxoglutarate (2OG) and Fe(II)-dependent oxygenase superfamily protein)
